XMP biosynthesis via de novo pathway in Leptolinea tardivitalis

Class: Purine metabolism. Proteins placed by automatic annotation (unreviewed entries).

Sub-pathway: XMP from IMP
Step 1 of 1: IMP dehydrogenase (EC 1.1.1.205). Genes: guaB (ADM99_12940, A0A0P6X9L5)
  IMP + NAD(+) + H2O = XMP + NADH + H(+) [RHEA:11708]
